A KEGG organism pathway
Organism: Gilvimarinus japonicus (Prokaryotes > Bacteria > other Gammaproteobacteria > Gilvimarinus)
Projected from a reference pathway through KEGG orthologs, so not all of it need apply to this organism.
Only part of this genome's gene assignments is listed here.

## Reaction sequence 1 (genes listed for only part of it)
1. L-Valine <=> 3-Methyl-2-oxobutanoic acid. L-Valine + 2-Oxoglutarate <=> 3-Methyl-2-oxobutanoic acid + L-Glutamate (R01214, EC 2.6.1.42). Catalysed by branched-chain amino acid aminotransferase: ilvE (R50076_29830).
2. 3-Methyl-2-oxobutanoic acid => 2-Dehydropantoate. 5,10-Methylenetetrahydrofolate + 3-Methyl-2-oxobutanoic acid + H2O <=> Tetrahydrofolate + 2-Dehydropantoate (R01226, EC 2.1.2.11). Catalysed by 3-methyl-2-oxobutanoate hydroxymethyltransferase: panB (R50076_23430).
3. 2-Dehydropantoate <=> (R)-Pantoate. Reaction R02472.
4. New starting compound: L-Aspartate => beta-Alanine. Reaction R00489.
5. (R)-Pantoate + beta-Alanine => Pantothenate. ATP + (R)-Pantoate + beta-Alanine <=> AMP + Diphosphate + Pantothenate (R02473, EC 6.3.2.1). Catalysed by pantoate--beta-alanine ligase: panC (R50076_03960).

## Further reactions
- Pantetheine 4'-phosphate <=> Dephospho-CoA. ATP + Pantetheine 4'-phosphate <=> Diphosphate + Dephospho-CoA (R03035, EC 2.7.7.3). Catalysed by pantetheine-phosphate adenylyltransferase: coaD (R50076_03560).
- Dephospho-CoA => CoA. ATP + Dephospho-CoA <=> ADP + CoA (R00130, EC 2.7.1.24). Catalysed by dephospho-CoA kinase: coaE (R50076_07510).
- Pantetheine 4'-phosphate <=> Dephospho-CoA. Dephospho-CoA + H2O <=> Pantetheine 4'-phosphate + AMP (R03036, EC 3.6.1.9). Catalysed by nucleoside triphosphate diphosphatase: mazG (R50076_24120).
- Pyruvate => (S)-2-Acetolactate. (S)-2-Acetolactate + CO2 <=> 2 Pyruvate (R00226, EC 2.2.1.6). Catalysed by acetolactate synthase I/III small subunit: ilvN (R50076_06530).
- (S)-2-Acetolactate => (R)-2,3-Dihydroxy-3-methylbutanoate. (R)-2,3-Dihydroxy-3-methylbutanoate + NADP+ <=> (S)-2-Acetolactate + NADPH + H+ (R04439, EC 1.1.1.86). Catalysed by ketol-acid reductoisomerase: ilvC (R50076_06570).
- (R)-2,3-Dihydroxy-3-methylbutanoate => 3-Methyl-2-oxobutanoic acid. (R)-2,3-Dihydroxy-3-methylbutanoate <=> 3-Methyl-2-oxobutanoic acid + H2O (R04441, EC 4.2.1.9). Catalysed by dihydroxy-acid dehydratase: ilvD_1 (R50076_29900), ilvD_2 (R50076_30370).

Name of this pathway: Pantothenate and CoA biosynthesis - Gilvimarinus japonicus
KEGG pathway gjp00770
Class: Metabolism > Metabolism of cofactors and vitamins

## Modules complete in this genome
- Valine/isoleucine biosynthesis, pyruvate => valine / 2-oxobutanoate => isoleucine (M00019)
- Coenzyme A biosynthesis, pantothenate => CoA (M00120)
